FMN biosynthesis in Legionella santicrucis

Class: Cofactor biosynthesis. Proteins placed by automatic annotation (unreviewed entries).

Sub-pathway: FMN from riboflavin (ATP route)
Step 1 of 1: riboflavin kinase (EC 2.7.1.26); FAD synthase (EC 2.7.7.2). Genes: ribF (Lsan_2232, A0A0W0YR40)
  riboflavin + ATP = FMN + ADP + H(+) [RHEA:14357]
  FMN + ATP + H(+) = FAD + diphosphate [RHEA:17237]
